A KEGG organism pathway
Organism: Kribbella soli (Prokaryotes > Bacteria > Actinomycetota > Kribbella)
Projected from a reference pathway through KEGG orthologs, so not all of it need apply to this organism.

[Reactions]
  D-Glucuronate <=> L-Gulonate. L-Gulonate + NADP+ <=> D-Glucuronate + NADPH + H+ (R01481, EC 1.1.1.2). Catalysed by alcohol dehydrogenase (NADP+): OG809_22330.
  D-Xylulose <=> D-Xylulose 5-phosphate. ATP + D-Xylulose <=> ADP + D-Xylulose 5-phosphate (R01639, EC 2.7.1.17). Catalysed by xylulokinase: xylB (OG809_18415).
  D-Glucuronate <=> D-Fructuronate (R01482, EC 5.3.1.12). Catalysed by glucuronate isomerase: uxaC (OG809_26585).
  D-Mannonate <=> 2-Dehydro-3-deoxy-D-gluconate. D-Mannonate <=> 2-Dehydro-3-deoxy-D-gluconate + H2O (R05606, EC 4.2.1.8). Catalysed by mannonate dehydratase: OG809_32010.
  D-Galacturonate <=> D-Tagaturonate (R01983, EC 5.3.1.12). Catalysed by glucuronate isomerase: uxaC.
  L-Xylulose <=> L-Xylulose 1-phosphate. ATP + L-Xylulose <=> ADP + L-Xylulose 1-phosphate (R01902, EC 2.7.1.5). Catalysed by rhamnulokinase: OG809_12910.
  L-Xylulose <=> L-Lyxose (R01906, EC 5.3.1.-). Catalysed by L-rhamnose isomerase / sugar isomerase: rhaI (OG809_12900).
  2-Dehydro-3-deoxy-D-xylonate => 2,5-Dioxopentanoate. 2-Dehydro-3-deoxy-D-xylonate <=> 2,5-Dioxopentanoate + H2O (R09186, EC 4.2.1.141). Catalysed by 2-dehydro-3-deoxy-D-arabinonate dehydratase: OG809_08890.
  2,5-Dioxopentanoate => 2-Oxoglutarate. 2,5-Dioxopentanoate + NAD+ + H2O <=> 2-Oxoglutarate + NADH + H+ (R11768, EC 1.2.1.-). Catalysed by alpha-ketoglutaric semialdehyde dehydrogenase: OG809_16115.
  D-Xylose <=> D-Xylulose (R01432, EC 5.3.1.5). Catalysed by xylose isomerase: xylA (OG809_36825).
  Xylitol => D-Xylose. Xylitol + Oxygen <=> D-Xylose + Hydrogen peroxide (R07152, EC 1.1.3.41). Catalysed by alditol oxidase: OG809_20890.
  5-Dehydro-4-deoxy-D-glucuronate <=> (4S)-4,6-Dihydroxy-2,5-dioxohexanoate (R04383, EC 5.3.1.17). Catalysed by 4-deoxy-L-threo-5-hexosulose-uronate ketol-isomerase: kduI (OG809_24530).
  D-Ribulose 5-phosphate <=> D-Xylulose 5-phosphate (R01529, EC 5.1.3.1). Catalysed by ribulose-phosphate 3-epimerase: rpe (OG809_00425), rpe (OG809_34935).
  D-Ribulose <=> D-Ribulose 5-phosphate. ATP + D-Ribulose <=> ADP + D-Ribulose 5-phosphate (R01526, EC 2.7.1.16). Catalysed by L-ribulokinase: araB (OG809_38170).
  L-Arabinose <=> L-Ribulose (R01761, EC 5.3.1.4). Catalysed by L-arabinose isomerase: araA (OG809_38160).
  L-Ribulose <=> L-Ribulose 5-phosphate. ATP + L-Ribulose <=> ADP + L-Ribulose 5-phosphate (R02439, EC 2.7.1.16). Catalysed by L-ribulokinase: araB.
  L-Ribulose 5-phosphate <=> D-Xylulose 5-phosphate (R05850, EC 5.1.3.4). Catalysed by L-ribulose-5-phosphate 4-epimerase: OG809_38165.

Name of this pathway: Pentose and glucuronate interconversions - Kribbella soli
KEGG pathway ksl00040
Class: Metabolism > Carbohydrate metabolism
